Organism: Glycine max
Source: MapMan bin assignment (PLAZA 5.0)

Genes assigned to this bin (4):
LOC100819824, LOC100812398, LOC100798459, LOC100799358

MapMan bin: Carbohydrate metabolism > plastidial glycolysis > triosephosphate isomerase
Identifier: 3.12.3
Parent bin: Carbohydrate metabolism > plastidial glycolysis
